Phosphatidylethanolamine biosynthesis in Brachypteracias leptosomus

Class: Phospholipid metabolism. Proteins placed by automatic annotation (unreviewed entries).

Other members. Genes: Pisd (BRALEP_R11540, A0A7L2VA47), Pcyt2 (BRALEP_R08794, A0A7L2VRH7)
